MapMan bin: Cell cycle organisation > DNA replication > preinitiation > origin recognition complex > component ORC4
Species: Asparagus officinalis
Database: MapMan bin assignment (PLAZA 5.0)
Identifier: 13.2.1.1.4
Parent bin: Cell cycle organisation > DNA replication > preinitiation > origin recognition complex

Genes assigned to this bin (1):
- evm.TU.AsparagusV1_01.3192.V1.1
